Organism: Bifidobacterium catulorum. Proteins placed by automatic annotation (unreviewed entries).

Other members. Genes: DF200_08125 (A0A2U2MR66)

Pathway: protein glycosylation (protein modification) in Bifidobacterium catulorum.
